Target: RAF1
Organism: Homo sapiens
Evidence: text mining, prediction, high-throughput screens or automatic expansion of pathway diagrams; not curated as such by hand
Identifier: P04049
Protein name: RAF proto-oncogene serine/threonine-protein kinase

Text-mined or predicted regulation:
CDKN1A (Cyclin-dependent kinase inhibitor 1) acts on RAF1 [REACH, Sparser; PMID 18316782, 19225459, 20363321, 21481793, 9823899]
EGF (Pro-epidermal growth factor) acts on RAF1 [BEL-Large-Corpus, REACH, Sparser; PMID 10712905, 11316611, 17081983, 18465753, 27104980]
EPO (Erythropoietin) acts on RAF1 [BEL-Large-Corpus, REACH, Sparser; PMID 15026317, 16170185]
FGF2 (Fibroblast growth factor 2) acts on RAF1 [REACH, Sparser; PMID 12952943, 28057484]
IL1B (Interleukin-1 beta) acts on RAF1 [REACH; PMID 23143065, 23891856]
APPL1 (DCC-interacting protein 13-alpha) acts on RAF1 [REACH; PMID 21926268]
AVP (Vasopressin-neurophysin 2-copeptin) acts on RAF1 [Sparser; PMID 18667481]
CALCA (Calcitonin) acts on RAF1 [RLIMS-P; PMID 18055485]
CALCA (Calcitonin gene-related peptide 1) acts on RAF1 [RLIMS-P; PMID 18055485]
CAMK2G (Calcium/calmodulin-dependent protein kinase type II subunit gamma) acts on RAF1 [RLIMS-P; PMID 22592532]
CCN4 (CCN family member 4) acts on RAF1 [Sparser; PMID 24036215]
CD209 (CD209 antigen) acts on RAF1 [REACH; PMID 25018754]
CXCL12 (Stromal cell-derived factor 1) acts on RAF1 [REACH, Sparser; PMID 15601627]
DLX3 (Homeobox protein DLX-3) acts on RAF1 [REACH, Sparser; PMID 19282665]
GCG (Pro-glucagon) acts on RAF1 [Sparser; PMID 22826029]
GRB2 (Growth factor receptor-bound protein 2) acts on RAF1 [REACH; PMID 21745501]
HCK (Tyrosine-protein kinase HCK) acts on RAF1 [NetworKIN; PMID 17570479]
IFNG (Interferon gamma) acts on RAF1 [REACH; PMID 23143065]
IL2 (Interleukin-2) acts on RAF1 [REACH; PMID 27742828]
IL4 (Interleukin-4) acts on RAF1 [REACH; PMID 27742828]
INS (Insulin) acts on RAF1 [Sparser; PMID 21926268]
KNG1 (Kininogen-1) acts on RAF1 [RLIMS-P; PMID 15470067]
LGI1 (Leucine-rich glioma-inactivated protein 1) acts on RAF1 [REACH; PMID 15047712]
NPY6R (Putative neuropeptide Y receptor type 6) acts on RAF1 [Sparser; PMID 22182854]
OSM (Oncostatin-M) acts on RAF1 [Sparser; PMID 18821707]
PARK7 (Parkinson disease protein 7) acts on RAF1 [REACH; PMID 28954246]
PRKACB (cAMP-dependent protein kinase catalytic subunit beta) acts on RAF1 [NetworKIN; PMID 17570479]
PRKACG (cAMP-dependent protein kinase catalytic subunit gamma) acts on RAF1 [Sparser; PMID 33562401]
PRKDC (DNA-dependent protein kinase catalytic subunit) acts on RAF1 [NetworKIN; PMID 17570479]
PRL (Prolactin) acts on RAF1 [Sparser; PMID 21726627]
RASSF1 (Ras association domain-containing protein 1) acts on RAF1 [BEL-Large-Corpus; PMID 19223555]
RPS6KA3 (Ribosomal protein S6 kinase alpha-3) acts on RAF1 [NetworKIN; PMID 17570479]
SPG7 (Mitochondrial inner membrane m-AAA protease component paraplegin) acts on RAF1 [Sparser; PMID 15007072]
SPP1 (Osteopontin) acts on RAF1 [REACH, RLIMS-P; PMID 20868520]
Signalling regulators without a cited paper, each acts on RAF1: LYN [Reactome]
JUN (Transcription factor Jun) induces transcription of RAF1 [ExTRI; PMID 20444941]
NR2E1 (Nuclear receptor subfamily 2 group E member 1) induces transcription of RAF1 [ExTRI; PMID 8430097]
SNAI1 (Zinc finger protein SNAI1) induces transcription of RAF1 [ExTRI; PMID 16924233]
SP1 (Transcription factor Sp1) induces transcription of RAF1 [ExTRI; PMID 20971080]
ZBED1 (E3 SUMO-protein ligase ZBED1) induces transcription of RAF1 [ExTRI; PMID 9016631]
Transcription factors without a cited paper, each regulates transcription of RAF1: CEBPA, E2F1, E2F4, ESR1, ETS1, FOS, FOXA1, RUNX1, SOX2, STAT1, TFAP2C [PAZAR, DoRothEA confidence D]; ETS2 [IntAct, DoRothEA confidence D]; HNF4A [HOCOMOCO, JASPAR, PAZAR, DoRothEA confidence C]; SRF, YY1 [ENCODE-proximal]; ZNF384 [ReMap, DoRothEA confidence D]
Phosphorylation at Ser29 by MAPK3 [NCI-PID, Reactome; PMID 14654779, 15664191, 19541618, 19933846]; PIN1 [NCI-PID; PMID 12932319, 15664191, 19933846]
Phosphorylation at Ser43 by PRKACG [Sparser; PMID 33562401]; RPS6KA3 [KEA; PMID 17570479]; PAK1 [PhosphoNetworks]; MAPK3 [Reactome]
Phosphorylation at Ser233 by PAK1 [PhosphoNetworks]
Phosphorylation at Thr258 by PAK1 [PhosphoNetworks]
Phosphorylation at Ser259 by KSR1 [NCI-PID; PMID 10205168, 12932319, 19541618, 19595761, 19933846, 7760835, 8601312]; KRAS [NCI-PID; PMID 10205168, 12932319, 19541618, 19595761, 19933846, 7760835, 8601312]; HRAS [NCI-PID; PMID 10205168, 12932319, 19541618, 19595761, 19933846, 7760835, 8601312]; NRAS [NCI-PID; PMID 10205168, 12932319, 19541618, 19595761, 19933846, 7760835, 8601312]; PIN1 [REACH; PMID 23487407]; SPP1 [REACH; PMID 20868520]; CDKN1A [Sparser; PMID 18316782]; IL1B [REACH; PMID 23143065]; RASSF1 [BEL-Large-Corpus; PMID 19223555]; ATF2 [REACH; PMID 20562914]; APPL1 [REACH; PMID 21926268]; GRB2 [REACH; PMID 21745501]; AKT2 [REACH; PMID 20688159]; LGI1 [REACH; PMID 15047712]; IFNG [REACH; PMID 23143065]; CALCA [RLIMS-P; PMID 18055485]; CALCA [RLIMS-P; PMID 18055485]; STK3 [RLIMS-P; PMID 20212043]; AVP [Sparser; PMID 18667481]; RPS6KA3 [KEA; PMID 17570479]; MAPK1 [Reactome]; MAPK3 [Reactome]
Phosphorylation at Thr268 by HRAS [NCI-PID; PMID 10531446, 11032808, 11136732, 12750173, 12917261, 1386920, 1639773, 1708096, 1996324, 8805624]; KRAS [NCI-PID; PMID 10531446, 11136732, 12750173, 12917261, 1386920, 1639773, 1708096, 1996324, 8805624]; NRAS [NCI-PID; PMID 10531446, 11136732, 12750173, 12917261, 1386920, 1639773, 1708096, 1996324, 8805624]; PRKCA [NCI-PID; PMID 12917261, 1386920]; PRKCB [NCI-PID; PMID 12917261, 1386920]
Phosphorylation at Thr269 by HRAS [NCI-PID; PMID 11134016, 11136732, 11948414, 12750173, 16093354, 18775988, 19595761, 1990291, 8180183, 8332195, 8503013, 9665134]; KRAS [NCI-PID; PMID 11134016, 11136732, 12750173, 16093354, 18775988, 19595761, 1990291, 8180183, 8332195, 8503013, 9665134]; NRAS [NCI-PID; PMID 11134016, 11136732, 12750173, 16093354, 18775988, 19595761, 1990291, 8180183, 8332195, 8503013, 9665134]; YWHAZ [NCI-PID; PMID 11134016, 16093354, 18775988, 19595761, 1990291, 8180183, 8332195, 8503013, 9665134]; RAF1 [RLIMS-P; PMID 15642359]
Phosphorylation at Ser289 by PIN1 [NCI-PID; PMID 12932319, 15664191, 19933846]
Phosphorylation at Ser294 by EGF [BEL-Large-Corpus; PMID 17081983]
Phosphorylation at Ser296 by PIN1 [NCI-PID; PMID 12932319, 15664191, 19933846]
Phosphorylation at Ser301 by PIN1 [NCI-PID; PMID 12932319, 15664191, 19933846]; EGF [BEL-Large-Corpus; PMID 17081983]
Phosphorylation at Ser338 by HRAS [NCI-PID; PMID 10205168, 11134016, 11948414, 12932319, 16093354, 17569879, 18775988, 19541618, 19595761, 1990291, 19933846, 7760835, 8180183, 8332195, 8503013, 8601312, 9665134]; KSR1 [NCI-PID; PMID 10205168, 11134016, 12932319, 16093354, 18775988, 19541618, 19595761, 1990291, 19933846, 7760835, 8180183, 8332195, 8503013, 8601312, 9665134]; KRAS [NCI-PID; PMID 10205168, 11134016, 12932319, 16093354, 18775988, 19541618, 19595761, 1990291, 19933846, 7760835, 8180183, 8332195, 8503013, 8601312, 9665134]; NRAS [NCI-PID; PMID 10205168, 11134016, 12932319, 16093354, 18775988, 19541618, 19595761, 1990291, 19933846, 7760835, 8180183, 8332195, 8503013, 8601312, 9665134]; YWHAZ [NCI-PID; PMID 11134016, 16093354, 18775988, 19595761, 1990291, 8180183, 8332195, 8503013, 9665134]; CDKN1A [REACH, Sparser; PMID 18316782, 19225459, 20363321, 21481793, 9823899]; EGF [REACH, Sparser; PMID 10712905, 11316611, 18465753, 27104980]; PAK5 [Sparser; PMID 18465753, 23162742, 25632266, 32383357]; PIN1 [NCI-PID; PMID 12932319, 15664191, 19933846]; PAK2 [REACH, RLIMS-P, Reactome, Sparser; PMID 11316611, 22880011, 25725287]; FGF2 [REACH, Sparser; PMID 12952943, 28057484]; PRKCB [REACH; PMID 22826029]; BRAF [REACH, Reactome; PMID 25155755]; CXCL12 [REACH, Sparser; PMID 15601627]; DLX3 [REACH, Sparser; PMID 19282665]; CD209 [REACH; PMID 25018754]; SPP1 [REACH, RLIMS-P; PMID 20868520]; EPO [REACH, Sparser; PMID 15026317]; IL4 [REACH; PMID 27742828]; IL2 [REACH; PMID 27742828]; IL1B [REACH; PMID 23891856]; PEBP1 [REACH; PMID 23416466]; PARK7 [REACH; PMID 28954246]; CAMK2G [RLIMS-P; PMID 22592532]; KNG1 [RLIMS-P; PMID 15470067]; SPG7 [Sparser; PMID 15007072]; INS [Sparser; PMID 21926268]; OSM [Sparser; PMID 18821707]; CCN4 [Sparser; PMID 24036215]; GCG [Sparser; PMID 22826029]; PRL [Sparser; PMID 21726627]; PRKACB [KEA; PMID 17570479]; JAK2 [Reactome]; ARAF [Reactome]
Phosphorylation at Tyr340 by RAF1 [RLIMS-P; PMID 19649278]; CD209 [REACH; PMID 25018754]; CDKN1A [REACH; PMID 20363321]; FYN [Reactome]; LYN [Reactome]
Phosphorylation at Tyr341 by CD209 [REACH; PMID 25018754]; CDKN1A [REACH; PMID 20363321]; EPO [BEL-Large-Corpus; PMID 16170185]; JAK1 [BEL-Large-Corpus; PMID 16170185]; HCK [KEA; PMID 17570479]; RAF1 [Reactome]; ARAF [Reactome]; BRAF [Reactome]; FYN [Reactome]; LYN [Reactome]
Phosphorylation at Ser471 by KSR1 [NCI-PID; PMID 11134016, 16093354, 18775988, 19595761, 1990291, 8180183, 8332195, 8503013, 9665134]; KRAS [NCI-PID; PMID 11134016, 16093354, 18775988, 19595761, 1990291, 8180183, 8332195, 8503013, 9665134]; HRAS [NCI-PID; PMID 11134016, 16093354, 18775988, 19595761, 1990291, 8180183, 8332195, 8503013, 9665134]; NRAS [NCI-PID; PMID 11134016, 16093354, 18775988, 19595761, 1990291, 8180183, 8332195, 8503013, 9665134]; YWHAZ [NCI-PID; PMID 11134016, 16093354, 18775988, 19595761, 1990291, 8180183, 8332195, 8503013, 9665134]
Phosphorylation at Thr491 by KSR1 [NCI-PID; PMID 10205168, 12932319, 19541618, 19595761, 19933846, 7760835, 8601312]; KRAS [NCI-PID; PMID 10205168, 12932319, 19541618, 19595761, 19933846, 7760835, 8601312]; HRAS [NCI-PID; PMID 10205168, 12932319, 19541618, 19595761, 19933846, 7760835, 8601312]; NRAS [NCI-PID; PMID 10205168, 12932319, 19541618, 19595761, 19933846, 7760835, 8601312]; PIN1 [NCI-PID; PMID 12932319, 15664191, 19933846]; SRC [Reactome]; JAK2 [Reactome]; RAF1 [Reactome]; ARAF [Reactome]; BRAF [Reactome]
Phosphorylation at Ser494 by KSR1 [NCI-PID; PMID 10205168, 12932319, 19541618, 19595761, 19933846, 7760835, 8601312]; KRAS [NCI-PID; PMID 10205168, 12932319, 19541618, 19595761, 19933846, 7760835, 8601312]; HRAS [NCI-PID; PMID 10205168, 12932319, 19541618, 19595761, 19933846, 7760835, 8601312]; NRAS [NCI-PID; PMID 10205168, 12932319, 19541618, 19595761, 19933846, 7760835, 8601312]; PIN1 [NCI-PID; PMID 12932319, 15664191, 19933846]; SRC [Reactome]; JAK2 [Reactome]; RAF1 [Reactome]; ARAF [Reactome]; BRAF [Reactome]
Phosphorylation at Ser499 by PRKDC [KEA; PMID 17570479]
Phosphorylation at Ser621 by HRAS [NCI-PID; PMID 10205168, 11032808, 12917261, 1386920, 1639773, 1708096, 1996324, 8340422, 8805624]; KRAS [NCI-PID; PMID 10205168, 12917261, 1386920, 1639773, 1708096, 1996324, 8340422, 8805624]; NRAS [NCI-PID; PMID 10205168, 12917261, 1386920, 1639773, 1708096, 1996324, 8340422, 8805624]; PRKCA [NCI-PID; PMID 12917261, 1386920]; PRKCB [NCI-PID; PMID 12917261, 1386920]; PLK1 [REACH, RLIMS-P; PMID 27003818]; NPY6R [Sparser; PMID 22182854]
Phosphorylation at Ser642 by MAPK3 [NCI-PID, Reactome; PMID 14654779, 15664191, 19541618, 19933846]; PIN1 [NCI-PID; PMID 12932319, 15664191, 19933846]